# Valine, leucine and isoleucine biosynthesis - Trueperella pecoris
KEGG pathway tpec00290
Organism: Trueperella pecoris (Prokaryotes > Bacteria > Actinomycetota > Trueperella)
Derived from the reference map by orthology, which does not show that the pathway is active here.
Class: Metabolism > Amino acid metabolism

[Valine/isoleucine biosynthesis, pyruvate => valine / 2-oxobutanoate => isoleucine (module M00019, complete in this genome)]
(1) Pyruvate => (S)-2-Acetolactate. (S)-2-Acetolactate + CO2 <=> 2 Pyruvate (R00226, EC 2.2.1.6). Catalysed by acetolactate synthase I/II/III large subunit: HLG82_06755; acetolactate synthase I/III small subunit: ilvN (HLG82_06750).
(2) (S)-2-Acetolactate <=> 3-Hydroxy-3-methyl-2-oxobutanoic acid (R05071, EC 1.1.1.86). Catalysed by ketol-acid reductoisomerase: ilvC (HLG82_06745).
(3) 3-Hydroxy-3-methyl-2-oxobutanoic acid <=> (R)-2,3-Dihydroxy-3-methylbutanoate. (R)-2,3-Dihydroxy-3-methylbutanoate + NADP+ <=> 3-Hydroxy-3-methyl-2-oxobutanoic acid + NADPH + H+ (R04440, EC 1.1.1.86). Catalysed by ketol-acid reductoisomerase: ilvC.
  Alternative to steps 2-3: (S)-2-Acetolactate => (R)-2,3-Dihydroxy-3-methylbutanoate. (R)-2,3-Dihydroxy-3-methylbutanoate + NADP+ <=> (S)-2-Acetolactate + NADPH + H+ (R04439, EC 1.1.1.86). Catalysed by ketol-acid reductoisomerase: ilvC.
(4) (R)-2,3-Dihydroxy-3-methylbutanoate => 3-Methyl-2-oxobutanoic acid. (R)-2,3-Dihydroxy-3-methylbutanoate <=> 3-Methyl-2-oxobutanoic acid + H2O (R04441, EC 4.2.1.9). Catalysed by dihydroxy-acid dehydratase: ilvD (HLG82_06765).
(5) 3-Methyl-2-oxobutanoic acid => L-Valine. L-Valine + 2-Oxoglutarate <=> 3-Methyl-2-oxobutanoic acid + L-Glutamate (R01214, EC 2.6.1.42). Catalysed by branched-chain amino acid aminotransferase: HLG82_06720.
(6) New starting compound: 2-Oxobutanoate => (S)-2-Aceto-2-hydroxybutanoate. Pyruvate + 2-Oxobutanoate <=> (S)-2-Aceto-2-hydroxybutanoate + CO2 (R08648, EC 2.2.1.6). Catalysed by acetolactate synthase I/II/III large subunit: HLG82_06755; acetolactate synthase I/III small subunit: ilvN.
(7) (S)-2-Aceto-2-hydroxybutanoate <=> (R)-3-Hydroxy-3-methyl-2-oxopentanoate (R05069, EC 1.1.1.86). Catalysed by ketol-acid reductoisomerase: ilvC.
(8) (R)-3-Hydroxy-3-methyl-2-oxopentanoate <=> (R)-2,3-Dihydroxy-3-methylpentanoate. (R)-2,3-Dihydroxy-3-methylpentanoate + NADP+ <=> (R)-3-Hydroxy-3-methyl-2-oxopentanoate + NADPH + H+ (R05068, EC 1.1.1.86). Catalysed by ketol-acid reductoisomerase: ilvC.
(9) (R)-2,3-Dihydroxy-3-methylpentanoate => (S)-3-Methyl-2-oxopentanoic acid. (R)-2,3-Dihydroxy-3-methylpentanoate <=> (S)-3-Methyl-2-oxopentanoic acid + H2O (R05070, EC 4.2.1.9). Catalysed by dihydroxy-acid dehydratase: ilvD.
(10) (S)-3-Methyl-2-oxopentanoic acid => L-Isoleucine. L-Isoleucine + 2-Oxoglutarate <=> (S)-3-Methyl-2-oxopentanoic acid + L-Glutamate (R02199, EC 2.6.1.42). Catalysed by branched-chain amino acid aminotransferase: HLG82_06720.

[Leucine biosynthesis, 2-oxoisovalerate => 2-oxoisocaproate (module M00432, complete in this genome)]
(1) 3-Methyl-2-oxobutanoic acid + Acetyl-CoA => alpha-Isopropylmalate. alpha-Isopropylmalate + CoA <=> Acetyl-CoA + 3-Methyl-2-oxobutanoic acid + H2O (R01213, EC 2.3.3.13). Catalysed by 2-isopropylmalate synthase: leuA (HLG82_04095).
(2) alpha-Isopropylmalate <=> (2R,3S)-3-Isopropylmalate. alpha-Isopropylmalate <=> 2-Isopropylmaleate + H2O (R03968, EC 4.2.1.33). Catalysed by 3-isopropylmalate/(R)-2-methylmalate dehydratase large subunit: leuC (HLG82_03405); 3-isopropylmalate/(R)-2-methylmalate dehydratase small subunit: leuD (HLG82_03410). Then: (2R,3S)-3-Isopropylmalate <=> 2-Isopropylmaleate + H2O (R04001, EC 4.2.1.33). Catalysed by 3-isopropylmalate/(R)-2-methylmalate dehydratase large subunit: leuC; 3-isopropylmalate/(R)-2-methylmalate dehydratase small subunit: leuD.
(3) (2R,3S)-3-Isopropylmalate => 4-Methyl-2-oxopentanoate. (2R,3S)-3-Isopropylmalate + NAD+ <=> (2S)-2-Isopropyl-3-oxosuccinate + NADH + H+ (R04426, EC 1.1.1.85). Catalysed by 3-isopropylmalate dehydrogenase: HLG82_06725. Then: 4-Methyl-2-oxopentanoate + CO2 <=> (2S)-2-Isopropyl-3-oxosuccinate (R01652). Non-enzymatic.

[Isoleucine biosynthesis, pyruvate => 2-oxobutanoate (module M00535, partly present)]
(1) Pyruvate => (R)-2-Methylmalate. Reaction R07399. No gene is listed for this step.
(2) (R)-2-Methylmalate => 2-Methylmaleate. (R)-2-Methylmalate <=> 2-Methylmaleate + H2O (R03896, EC 4.2.1.35). Catalysed by 3-isopropylmalate/(R)-2-methylmalate dehydratase large subunit: leuC; 3-isopropylmalate/(R)-2-methylmalate dehydratase small subunit: leuD.
(3) 2-Methylmaleate => D-erythro-3-Methylmalate. 2-Methylmaleate + H2O <=> D-erythro-3-Methylmalate (R03898, EC 4.2.1.35). Catalysed by 3-isopropylmalate/(R)-2-methylmalate dehydratase large subunit: leuC; 3-isopropylmalate/(R)-2-methylmalate dehydratase small subunit: leuD.
(4) D-erythro-3-Methylmalate => 2-Oxobutanoate. 2-Oxobutanoate + CO2 + NADH + H+ <=> D-erythro-3-Methylmalate + NAD+ (R00994, EC 1.1.1.85). Catalysed by 3-isopropylmalate dehydrogenase: HLG82_06725.

[Further reactions]
  L-Threonine => 2-Oxobutanoate. L-Threonine <=> 2-Oxobutanoate + Ammonia (R00996, EC 4.3.1.19). Catalysed by threonine dehydratase: ilvA (HLG82_10020).
  L-Leucine <=> 4-Methyl-2-oxopentanoate. L-Leucine + 2-Oxoglutarate <=> 4-Methyl-2-oxopentanoate + L-Glutamate (R01090, EC 2.6.1.42). Catalysed by branched-chain amino acid aminotransferase: HLG82_06720.

[Modules complete in this genome]
  Valine/isoleucine biosynthesis, pyruvate => valine / 2-oxobutanoate => isoleucine (M00019)
  Isoleucine biosynthesis, threonine => 2-oxobutanoate => isoleucine (M00570)
  Leucine biosynthesis, 2-oxoisovalerate => 2-oxoisocaproate (M00432)
